Fatty acid beta-oxidation in Photobacterium lipolyticum

Class: Lipid metabolism. Proteins placed by automatic annotation (unreviewed entries).

Member: enoyl-CoA hydratase (EC 4.2.1.17); 3-hydroxyacyl-CoA dehydrogenase (EC 1.1.1.35); 3-hydroxybutyryl-CoA epimerase (EC 5.1.2.3). Genes: fadJ (C9I89_02285, A0A2T3N544)
  a (3S)-3-hydroxyacyl-CoA = a (2E)-enoyl-CoA + H2O [RHEA:16105]
  a (3S)-3-hydroxyacyl-CoA + NAD(+) = a 3-oxoacyl-CoA + NADH + H(+) [RHEA:22432]
  a 4-saturated-(3S)-3-hydroxyacyl-CoA = a (3E)-enoyl-CoA + H2O [RHEA:20724]
  (3S)-3-hydroxybutanoyl-CoA = (3R)-3-hydroxybutanoyl-CoA [RHEA:21760]
Member: enoyl-CoA hydratase (EC 4.2.1.17); 3-hydroxyacyl-CoA dehydrogenase (EC 1.1.1.35); 3-hydroxybutyryl-CoA epimerase (EC 5.1.2.3); Delta(3)-Delta(2)-enoyl-CoA isomerase (EC 5.3.3.8). Genes: fadB (C9I89_19785, A0A2T3MST6)
  a (3S)-3-hydroxyacyl-CoA = a (2E)-enoyl-CoA + H2O [RHEA:16105]
  a (3S)-3-hydroxyacyl-CoA + NAD(+) = a 3-oxoacyl-CoA + NADH + H(+) [RHEA:22432]
  a 4-saturated-(3S)-3-hydroxyacyl-CoA = a (3E)-enoyl-CoA + H2O [RHEA:20724]
  (3S)-3-hydroxybutanoyl-CoA = (3R)-3-hydroxybutanoyl-CoA [RHEA:21760]
  a (3E)-enoyl-CoA = a 4-saturated (2E)-enoyl-CoA [RHEA:45228]
  a (3Z)-enoyl-CoA = a 4-saturated (2E)-enoyl-CoA [RHEA:45900]
Member: long-chain-acyl-CoA dehydrogenase (EC 1.3.8.8); medium-chain acyl-CoA dehydrogenase (EC 1.3.8.7). Genes: fadE (C9I89_14985, A0A2T3MVI5), C9I89_00935 (A0A2T3N4I7)
  a long-chain 2,3-saturated fatty acyl-CoA + oxidized [electron-transfer flavoprotein] + H(+) = a long-chain (2E)-enoyl-CoA + reduced [electron-transfer flavoprotein] [RHEA:17721]
  a medium-chain 2,3-saturated fatty acyl-CoA + oxidized [electron-transfer flavoprotein] + H(+) = a medium-chain (2E)-enoyl-CoA + reduced [electron-transfer flavoprotein] [RHEA:14477]
Member: acetyl-CoA C-acyltransferase (EC 2.3.1.16). Genes: fadA (C9I89_19790, A0A2T3MSP8), fadI (C9I89_02290, A0A2T3N533)
  an acyl-CoA + acetyl-CoA = a 3-oxoacyl-CoA + CoA [RHEA:21564]
